# Galactose metabolism - Novosphingobium ginsenosidimutans
KEGG pathway ngf00052
Organism: Novosphingobium ginsenosidimutans (Prokaryotes > Bacteria > Alphaproteobacteria > Novosphingobium)
Derived from the reference map by orthology, which does not show that the pathway is active here.
Class: Metabolism > Carbohydrate metabolism

UDP-Gal biosynthesis, Gal => UDP-Gal (module M00554, complete in this genome):
Step 1: alpha-D-Galactose => alpha-D-Galactose 1-phosphate. ATP + alpha-D-Galactose <=> ADP + alpha-D-Galactose 1-phosphate (R01092, EC 2.7.1.6). Catalysed by galactokinase: galK (FRF71_03515).
Step 2: alpha-D-Galactose 1-phosphate <=> UDP-alpha-D-galactose. UDP-glucose + alpha-D-Galactose 1-phosphate <=> D-Glucose 1-phosphate + UDP-alpha-D-galactose (R00955, EC 2.7.7.12). Catalysed by UDPglucose--hexose-1-phosphate uridylyltransferase: FRF71_03520.

Further reactions:
UDP-alpha-D-galactose <=> UDP-glucose. UDP-glucose <=> UDP-alpha-D-galactose (R00291, EC 5.1.3.2). Catalysed by UDP-glucose 4-epimerase: galE (FRF71_03700).
alpha-D-Glucose <=> alpha-D-Glucose 6-phosphate. ATP + alpha-D-Glucose <=> ADP + alpha-D-Glucose 6-phosphate (R01786, EC 2.7.1.2). Catalysed by glucokinase: glk (FRF71_03550).
Galactan => D-Galactose. Galactan + H2O <=> D-Galactose + Galactan (R01105, EC 3.2.1.23). Catalysed by beta-galactosidase: FRF71_09295.
alpha-D-Galactosyl-(1->3)-1D-myo-inositol <=> D-Galactose + myo-Inositol. alpha-D-Galactosyl-(1->3)-1D-myo-inositol + H2O <=> myo-Inositol + D-Galactose (R01194, EC 3.2.1.22). Catalysed by alpha-galactosidase: FRF71_03525.
Raffinose => Sucrose. Raffinose + H2O <=> D-Galactose + Sucrose (R01103, EC 3.2.1.22). Catalysed by alpha-galactosidase: FRF71_03525.
Sucrose => D-Glucose + D-Fructose. Sucrose + H2O <=> D-Fructose + D-Glucose (R00801, EC 3.2.1.20). Catalysed by alpha-glucosidase: FRF71_08615, FRF71_08620.
Melibiose => D-Galactose + D-Glucose. Melibiose + H2O <=> D-Galactose + D-Glucose (R01101, EC 3.2.1.22). Catalysed by alpha-galactosidase: FRF71_03525.
Stachyose => D-Galactose + Raffinose. Stachyose + H2O <=> Raffinose + D-Galactose (R03634, EC 3.2.1.22). Catalysed by alpha-galactosidase: FRF71_03525.
D-Gal alpha 1->6D-Gal alpha 1->6D-Glucose => Melibiose + D-Galactose. D-Gal alpha 1->6D-Gal alpha 1->6D-Glucose + H2O <=> D-Galactose + Melibiose (R05549, EC 3.2.1.22). Catalysed by alpha-galactosidase: FRF71_03525.
D-Glucose 1-phosphate <=> UDP-glucose. UTP + D-Glucose 1-phosphate <=> Diphosphate + UDP-glucose (R00289, EC 2.7.7.9). Catalysed by UTP--glucose-1-phosphate uridylyltransferase: galU (FRF71_08220).
3-beta-D-Galactosyl-sn-glycerol <=> Glycerol + D-Galactose. 3-beta-D-Galactosyl-sn-glycerol + H2O <=> D-Galactose + Glycerol (R01104, EC 3.2.1.22). Catalysed by alpha-galactosidase: FRF71_03525.
Epimelibiose <=> D-Mannose + D-Galactose. Epimelibiose + H2O <=> D-Mannose + D-Galactose (R01329, EC 3.2.1.22). Catalysed by alpha-galactosidase: FRF71_03525.
Melibiitol <=> D-Sorbitol + D-Galactose. Melibiitol + H2O <=> D-Sorbitol + D-Galactose (R02926, EC 3.2.1.22). Catalysed by alpha-galactosidase: FRF71_03525.

Modules complete in this genome:
UDP-Gal biosynthesis, Gal => UDP-Gal (M00554)
